# FYCO1
Organism: Homo sapiens
Evidence: text mining, prediction, high-throughput screens or automatic expansion of pathway diagrams; not curated as such by hand
Identifier: Q9BQS8
Protein name: FYVE and coiled-coil domain-containing protein 1

Text-mined or predicted regulation:
Transcription factors without a cited paper, each regulates transcription of FYCO1: CEBPA, CTCF, EGR1, ESR1, ETS1, FOS, FOXA1, GATA2, GATA3, HNF4A, RUNX1, SPI1, TFAP2C, ZNF263 [PAZAR, DoRothEA confidence D]; MITF [ARACNe-GTEx, PAZAR, DoRothEA confidence D]; MYB, ZNF197 [ReMap, DoRothEA confidence D]; STAT5B [ARACNe-GTEx, ReMap, DoRothEA confidence C]; THAP11 [HOCOMOCO, ReMap, DoRothEA confidence C]